Methylglyoxal degradation in Lachancea quebecensis

Class: Secondary metabolite metabolism. Proteins placed by automatic annotation (unreviewed entries).

Sub-pathway: (R)-lactate from methylglyoxal
Step 1 of 2: lactoylglutathione lyase (EC 4.4.1.5). Genes: LAQU0_S09e02520g (A0A0P1KTQ4)
  (R)-S-lactoylglutathione = methylglyoxal + glutathione [RHEA:19069]
Step 2 of 2: hydroxyacylglutathione hydrolase (EC 3.1.2.6). Genes: LAQU0_S04e00584g (A0A0P1KQC0)
  an S-(2-hydroxyacyl)glutathione + H2O = a 2-hydroxy carboxylate + glutathione + H(+) [RHEA:21864]
  (R)-S-lactoylglutathione + H2O = (R)-lactate + glutathione + H(+) [RHEA:25245]
